A KEGG organism pathway
Organism: Prevotella jejuni (Prokaryotes > Bacteria > Bacteroidota > Prevotella)
Projected from a reference pathway through KEGG orthologs, so not all of it need apply to this organism.

## Interactions and regulation (reference wiring, genes placed by orthology)
* CRM71_01340 [MMAB] activates Cob(II)alamin by binding.

## Genes
* CRM71_01340: ATP:cob(I)alamin adenosyltransferase [K00798; EC 2.5.1.17]
* metH (CRM71_10570): methionine synthase [K00548; EC 2.1.1.13]

This pathway is Cobalamin transport and metabolism - Prevotella jejuni.
KEGG pathway pje04980
Class: Organismal Systems > Digestive system
